Target: TMEM105
Organism: Homo sapiens
Evidence: text mining, prediction, high-throughput screens or automatic expansion of pathway diagrams; not curated as such by hand
Identifier: Q8N8V8
Protein name: Transmembrane protein 105

Text-mined or predicted regulation:
Transcription factors without a cited paper, each regulates transcription of TMEM105: CEBPA, CTCF, EGR1, ESR1, FOS, FOXA1, GATA2, GATA3, HNF4A, MITF, TFAP2C, VDR [PAZAR, DoRothEA confidence D]; E2F1 [RegNetwork, TRED, DoRothEA confidence D]; NR5A2 [ReMap, DoRothEA confidence D]

Intercellular roles and location: transmembrane, transmembrane predicted